Lysosome - Spirosoma endbachense
KEGG pathway senf04142
Organism: Spirosoma endbachense (Prokaryotes > Bacteria > Bacteroidota > Spirosoma)
Derived from the reference map by orthology, which does not show that the pathway is active here.
Class: Cellular Processes > Transport and catabolism

Genes:
- GJR95_10795: SUMF1/EgtB/PvdO family nonheme iron enzyme [K13444; EC 1.8.3.7]
- GJR95_18060: SUMF1/EgtB/PvdO family nonheme iron enzyme [K13444; EC 1.8.3.7]
- GJR95_22845: DUF1211 domain-containing protein [K24915]
- GJR95_00045: glucosylceramidase [K01201; EC 3.2.1.45]
- GJR95_09340: beta-galactosidase [K01195; EC 3.2.1.31]
- uidA (GJR95_37790): beta-glucuronidase [K01195; EC 3.2.1.31]
- GJR95_01855: alpha-L-fucosidase [K01206; EC 3.2.1.51]
- GJR95_13245: alpha-L-fucosidase [K01206; EC 3.2.1.51]
- GJR95_14615: alpha-L-fucosidase [K01206; EC 3.2.1.51]
- GJR95_16530: alpha-L-fucosidase [K01206; EC 3.2.1.51]
- GJR95_09240: family 20 glycosylhydrolase [K12373; EC 3.2.1.52]
- GJR95_12130: family 20 glycosylhydrolase [K12373; EC 3.2.1.52]
- GJR95_15895: family 20 glycosylhydrolase [K12373; EC 3.2.1.52]
- GJR95_16535: family 20 glycosylhydrolase [K12373; EC 3.2.1.52]
- GJR95_28780: family 20 glycosylhydrolase [K12373; EC 3.2.1.52]
- GJR95_31630: family 20 glycosylhydrolase [K12373; EC 3.2.1.52]
- GJR95_32665: family 20 glycosylhydrolase [K12373; EC 3.2.1.52]
- GJR95_03485: beta-mannosidase [K01192; EC 3.2.1.25]
- GJR95_08095: sulfatase-like hydrolase/transferase [K01137; EC 3.1.6.14]
- GJR95_22685: sulfatase-like hydrolase/transferase [K01565; EC 3.10.1.1]
- GJR95_27840: glycosylasparaginase [K01444; EC 3.5.1.26]
